A KEGG organism pathway
Organism: Vibrio campbellii ATCC BAA-1116 (Prokaryotes > Bacteria > other Gammaproteobacteria > Vibrio)
Projected from a reference pathway through KEGG orthologs, so not all of it need apply to this organism.

[Genes]
* VIBHAR_00750: hypothetical protein [K03076]
* VIBHAR_00231: hypothetical protein [K03073]
* VIBHAR_03401: hypothetical protein [K03075]
* VIBHAR_01048: hypothetical protein [K03072]
* VIBHAR_05361: hypothetical protein [K03072]
* VIBHAR_01049: hypothetical protein [K03074]
* VIBHAR_05362: hypothetical protein [K03074]
* VIBHAR_01047: hypothetical protein [K03210]
* VIBHAR_00436: hypothetical protein [K03217]
* VIBHAR_00909: hypothetical protein [K03070; EC 7.4.2.8]
* VIBHAR_00123: hypothetical protein [K03071]
* VIBHAR_03481: hypothetical protein [K03106; EC 3.6.5.4]
* VIBHAR_01455: bacterial signal recognition particle RNA [K01983]
* VIBHAR_00280: hypothetical protein [K03110]
* VIBHAR_01495: hypothetical protein [K01551; EC 7.3.2.7, 7.3.-.-]
* VIBHAR_00565: hypothetical protein [K03116]
* VIBHAR_00566: hypothetical protein [K03117]
* VIBHAR_00567: hypothetical protein [K03118]
* VIBHAR_03537: hypothetical protein [K03100; EC 3.4.21.89]
* VIBHAR_00981: hypothetical protein [K03101; EC 3.4.23.36]

The pathway described above: Protein export - Vibrio campbellii ATCC BAA-1116
KEGG pathway vha03060
Class: Genetic Information Processing > Folding, sorting and degradation
